Protoporphyrin-IX biosynthesis in Teredinibacter turnerae T7901

Class: Porphyrin-containing compound metabolism. Proteins placed by automatic annotation (unreviewed entries).

Sub-pathway: coproporphyrinogen-III from 5-aminolevulinate
Step 1 of 4: porphobilinogen synthase (EC 4.2.1.24). Genes: hemB (TERTU_0658, C5BNT0)
  2 5-aminolevulinate = porphobilinogen + 2 H2O + H(+) [RHEA:24064]
Step 2 of 4: hydroxymethylbilane synthase (EC 2.5.1.61). Genes: hemC (TERTU_0197, C5BLH6)
  4 porphobilinogen + H2O = hydroxymethylbilane + 4 NH4(+) [RHEA:13185]
Step 3 of 4: uroporphyrinogen-III synthase (EC 4.2.1.75). Genes: hemD (TERTU_0198, C5BLH7)
  hydroxymethylbilane = uroporphyrinogen III + H2O [RHEA:18965]

Sub-pathway: protoporphyrinogen-IX from coproporphyrinogen-III (AdoMet route)
Step 1 of 1: coproporphyrinogen dehydrogenase (EC 1.3.98.3). Genes: hemN (TERTU_1934, C5BI34)
  coproporphyrinogen III + 2 S-adenosyl-L-methionine = protoporphyrinogen IX + 2 5'-deoxyadenosine + 2 L-methionine + 2 CO2 [RHEA:15425]

Sub-pathway: protoporphyrinogen-IX from coproporphyrinogen-III (O2 route)
Step 1 of 1: coproporphyrinogen oxidase (EC 1.3.3.3). Genes: hemF (TERTU_0042, C5BKQ5)
  coproporphyrinogen III + O2 + 2 H(+) = protoporphyrinogen IX + 2 CO2 + 2 H2O [RHEA:18257]

Sub-pathway: protoporphyrin-IX from protoporphyrinogen-IX
Step 1 of 1: protoporphyrinogen IX dehydrogenase (quinone) (EC 1.3.5.3). Genes: hemG (TERTU_0857, C5BPN7)
  protoporphyrinogen IX + 3 a menaquinone = protoporphyrin IX + 3 a menaquinol [RHEA:27409]
  protoporphyrinogen IX + 3 a ubiquinone = protoporphyrin IX + 3 a ubiquinol [RHEA:63936]
  protoporphyrinogen IX + 3 a quinone = protoporphyrin IX + 3 a quinol [RHEA:65032]
Step 1 of 1. Genes: TERTU_3066 (C5BP51)
  protoporphyrinogen IX + 3 A = protoporphyrin IX + 3 AH2 [RHEA:62000]
